Pathway: Limonene and pinene degradation - Anseongella ginsenosidimutans
KEGG pathway agd00903
Organism: Anseongella ginsenosidimutans (Prokaryotes > Bacteria > Bacteroidota > Anseongella)
Genes are placed on KEGG's reference pathway by orthology. The organism may not use every step.
Class: Metabolism > Metabolism of terpenoids and polyketides

Reactions:
* (3S,6R)-6-Isopropenyl-3-methyl-2-oxo-oxepanone => (5R)-6-Hydroxy-5-isopropenyl-2-methylhexanoate. (3S,6R)-6-Isopropenyl-3-methyl-2-oxo-oxepanone + H2O <=> (5R)-6-Hydroxy-5-isopropenyl-2-methylhexanoate (R06391, EC 3.1.1.83). Catalysed by epsilon-lactone hydrolase: FRZ59_07765.
* (4R,7R)-4-Isopropenyl-7-methyl-2-oxo-oxepanone => (3R)-6-Hydroxy-3-isopropenyl-heptanoate. (4R,7R)-4-Isopropenyl-7-methyl-2-oxo-oxepanone + H2O <=> (3R)-6-Hydroxy-3-isopropenyl-heptanoate (R06390, EC 3.1.1.83). Catalysed by epsilon-lactone hydrolase: FRZ59_07765.
* (3S,6S)-6-Isopropenyl-3-methyl-2-oxo-oxepanone => (5S)-6-Hydroxy-5-isopropenyl-2-methylhexanoate. (3S,6S)-6-Isopropenyl-3-methyl-2-oxo-oxepanone + H2O <=> (5S)-6-Hydroxy-5-isopropenyl-2-methylhexanoate (R06393, EC 3.1.1.83). Catalysed by epsilon-lactone hydrolase: FRZ59_07765.
* (4S,7R)-4-Isopropenyl-7-methyl-2-oxo-oxepanone => (3S)-6-Hydroxy-3-isopropenyl-heptanoate. (4S,7R)-4-Isopropenyl-7-methyl-2-oxo-oxepanone + H2O <=> (3S)-6-Hydroxy-3-isopropenyl-heptanoate (R06392, EC 3.1.1.83). Catalysed by epsilon-lactone hydrolase: FRZ59_07765.
